Nonribosomal peptide structures - Campylobacter fetus subsp. venerealis 84-112
KEGG pathway cfz01054
Organism: Campylobacter fetus subsp. venerealis 84-112 (Prokaryotes > Bacteria > Campylobacterota > Campylobacter)
The steps and any description are KEGG's general ones. This genome's genes are matched to them by orthology.
Class: Metabolism > Metabolism of terpenoids and polyketides

Genes
CSG_15500: Aspartate racemase [K01779; EC 5.1.1.13]
